Bacterial secretion system - Corynebacterium geronticis
KEGG pathway cgk03070
Organism: Corynebacterium geronticis (Prokaryotes > Bacteria > Actinomycetota > Corynebacterium)
Genes are placed on KEGG's reference pathway by orthology. The organism may not use every step.
Class: Environmental Information Processing > Membrane transport

[Genes]
  CGERO_06185: preprotein translocase subunit SecD [K03072]
  CGERO_06180: preprotein translocase subunit SecF [K03074]
  CGERO_09510: preprotein translocase subunit SecE [K03073]
  CGERO_05885: preprotein translocase subunit SecG [K03075]
  CGERO_08885: preprotein translocase subunit SecY [K03076]
  CGERO_06190: preprotein translocase subunit YajC [K03210]
  yidC (CGERO_10765): Membrane protein insertase YidC [K03217]
  CGERO_02750: preprotein translocase subunit SecA [K03070; EC 7.4.2.8]
  CGERO_05350: preprotein translocase subunit SecA [K03070; EC 7.4.2.8]
  ftsY (CGERO_07020): Signal recognition particle receptor FtsY [K03110]
  ffh (CGERO_07000): Signal recognition particle protein [K03106; EC 3.6.5.4]
  tatAy (CGERO_05535): Sec-independent protein translocase protein TatAy [K03116]
  CGERO_04275: sec-independent translocase [K03117]
  tatC (CGERO_05530): Sec-independent protein translocase protein TatC [K03118]
